L-arginine degradation via ADI pathway in Bradyrhizobium betae

Class: Amino-acid degradation. Proteins placed by automatic annotation (unreviewed entries).

Sub-pathway: carbamoyl phosphate from L-arginine
Step 1 of 2: arginine deiminase (EC 3.5.3.6). Genes: arcA (B5V03_01185, A0A4Q1VUK5)
  L-arginine + H2O = L-citrulline + NH4(+) [RHEA:19597]
